One subsystem of Pnalgiovense (Penicillium-GEMs), a genome-scale metabolic model of Penicillium nalgiovense: 3 reactions and 1 gene.
The model file names no subsystems; reactions are grouped by the subsystem or pathway that their identifiers have in BiGG, VMH, KEGG or MetaCyc, so a group may be only a fragment of its pathway.

- gliotoxin + H+ + NAD(P)H <=> NAD(P)+ + dithiolgliotoxin in the CCO-CYTOSOL. no name RXN-16208, encoded by unknown gene.
- S-adenosyl-L-methionine + dithiolgliotoxin => H+ + mono(methylthio)gliotoxin + S-adenosyl-L-homocysteine in the CCO-CYTOSOL. no name ENZRXN-23429, encoded by PENSP3T00000011694.
- S-adenosyl-L-methionine + mono(methylthio)gliotoxin => bis(methylthio)gliotoxin + S-adenosyl-L-homocysteine + H+ in the CCO-CYTOSOL. no name ENZRXN-23430, encoded by PENSP3T00000011694.

Subsystem: gliotoxin inactivation